# Cornified envelope formation - Chryseobacterium oranimense
KEGG pathway cora04382
Organism: Chryseobacterium oranimense (Prokaryotes > Bacteria > Bacteroidota > Chryseobacterium)
The steps and any description are KEGG's general ones. This genome's genes are matched to them by orthology.
Class: Organismal Systems > Development and regeneration

Genes:
- N0B40_07250: glycosyl hydrolase [K01201; EC 3.2.1.45]
- N0B40_07265: glucosylceramidase [K01201; EC 3.2.1.45]
- N0B40_02645: aminopeptidase [K01372; EC 3.4.22.40]
- hutH (N0B40_12425): histidine ammonia-lyase [K01745; EC 4.3.1.3]
- N0B40_17440: aromatic amino acid ammonia-lyase [K01745; EC 4.3.1.3]
